Polypeptide chain elongation in Limnohabitans parvus II-B4

Class: Protein biosynthesis. Proteins placed by automatic annotation (unreviewed entries).

Other members. Genes: efp (B9Z37_01100, A0A315FPR3)
